Organism: Pantoea latae. Proteins placed by automatic annotation (unreviewed entries).

Member: L-rhamnose mutarotase (EC 5.1.3.32). Genes: rhaM (B2J69_06805, A0A1V9DMY3)
  alpha-L-rhamnose = beta-L-rhamnose [RHEA:25584]

Pathway: L-rhamnose metabolism (carbohydrate metabolism) in Pantoea latae.
